Pathway: Pyrimidine metabolism - Microbacterium rhizosphaerae
KEGG pathway mrg00240
Organism: Microbacterium rhizosphaerae (Prokaryotes > Bacteria > Actinomycetota > Microbacterium)
Derived from the reference map by orthology, which does not show that the pathway is active here.
Class: Metabolism > Nucleotide metabolism

Pyrimidine deoxyribonucleotide biosynthesis, UDP => dTTP (module M00938, complete in this genome):
1. UDP => dUDP. dUDP + Thioredoxin disulfide + H2O <=> Thioredoxin + UDP (R02018, EC 1.17.4.1). Catalysed by ribonucleoside-diphosphate reductase alpha chain: nrdE (SM116_12850); ribonucleoside-diphosphate reductase beta chain: nrdF (SM116_12845).
2. dUDP <=> dUTP. ATP + dUDP <=> ADP + dUTP (R02331, EC 2.7.4.6). Catalysed by nucleoside-diphosphate kinase: ndk (SM116_08350).
3. dUTP => dUMP. dUTP + H2O <=> dUMP + Diphosphate (R02100, EC 3.6.1.23). Catalysed by dUTP diphosphatase: dut (SM116_09305).
4. dUMP => dTMP. dUMP + 5,10-Methylenetetrahydrofolate <=> Dihydrofolate + dTMP (R02101, EC 2.1.1.45). Catalysed by thymidylate synthase: SM116_13365.
5. dTMP => dTDP. ATP + dTMP <=> ADP + dTDP (R02094, EC 2.7.4.9). Catalysed by dTMP kinase: tmk (SM116_14100).
6. dTDP <=> dTTP. ATP + dTDP <=> ADP + dTTP (R02093, EC 2.7.4.6). Catalysed by nucleoside-diphosphate kinase: ndk.

Pyrimidine ribonucleotide biosynthesis, UMP => UDP/UTP,CDP/CTP (module M00052, complete in this genome):
1. UMP <=> UDP. ATP + UMP <=> ADP + UDP (R00158, EC 2.7.4.22). Catalysed by uridylate kinase: pyrH (SM116_10455).
2. UDP <=> UTP. ATP + UDP <=> ADP + UTP (R00156, EC 2.7.4.6). Catalysed by nucleoside-diphosphate kinase: ndk.
3. UTP => CTP. ATP + UTP + Ammonia <=> ADP + Orthophosphate + CTP (R00571, EC 6.3.4.2). Catalysed by CTP synthase: SM116_07300. Alternatively: ATP + UTP + L-Glutamine + H2O <=> ADP + Orthophosphate + CTP + L-Glutamate (R00573, EC 6.3.4.2). Catalysed by CTP synthase: SM116_07300.
4. CTP <=> CDP. ATP + CDP <=> ADP + CTP (R00570, EC 2.7.4.6). Catalysed by nucleoside-diphosphate kinase: ndk.

Deoxyribonucleotide biosynthesis, ADP/GDP/CDP/UDP => dATP/dGTP/dCTP/dUTP (module M00053, complete in this genome):
1. ADP => dADP. dADP + Thioredoxin disulfide + H2O <=> Thioredoxin + ADP (R02017, EC 1.17.4.1). Catalysed by ribonucleoside-diphosphate reductase alpha chain: nrdE; ribonucleoside-diphosphate reductase beta chain: nrdF.
2. dADP => dATP. ATP + dADP <=> ADP + dATP (R01137, EC 2.7.4.6). Catalysed by nucleoside-diphosphate kinase: ndk.
3. New starting compound: GDP => dGDP. dGDP + Thioredoxin disulfide + H2O <=> GDP + Thioredoxin (R02019, EC 1.17.4.1). Catalysed by ribonucleoside-diphosphate reductase alpha chain: nrdE; ribonucleoside-diphosphate reductase beta chain: nrdF.
4. dGDP => dGTP. ATP + dGDP <=> ADP + dGTP (R01857, EC 2.7.4.6). Catalysed by nucleoside-diphosphate kinase: ndk.
5. New starting compound: CDP => dCDP. dCDP + Thioredoxin disulfide + H2O <=> Thioredoxin + CDP (R02024, EC 1.17.4.1). Catalysed by ribonucleoside-diphosphate reductase alpha chain: nrdE; ribonucleoside-diphosphate reductase beta chain: nrdF.
6. dCDP <=> dCTP. ATP + dCDP <=> ADP + dCTP (R02326, EC 2.7.4.6). Catalysed by nucleoside-diphosphate kinase: ndk.
7. New starting compound: UDP => dUDP. Reaction R02018 (nrdE, nrdF), as in step 1 of module M00938.
8. dUDP <=> dUTP. Reaction R02331 (ndk), as in step 2 of module M00938.

De novo pyrimidine biosynthesis, glutamine (+ PRPP) => UMP (module M00051, partly present):
1. L-Glutamine => Carbamoyl phosphate. 2 ATP + L-Glutamine + HCO3- + H2O <=> 2 ADP + Orthophosphate + L-Glutamate + Carbamoyl phosphate (R00575, EC 6.3.5.5). Catalysed by carbamoyl-phosphate synthase large subunit: carB (SM116_09670); carbamoyl-phosphate synthase small subunit: carA (SM116_09665).
2. Carbamoyl phosphate => N-Carbamoyl-L-aspartate. Carbamoyl phosphate + L-Aspartate <=> Orthophosphate + N-Carbamoyl-L-aspartate (R01397, EC 2.1.3.2). Catalysed by aspartate carbamoyltransferase catalytic subunit: SM116_09650.
3. N-Carbamoyl-L-aspartate <=> (S)-Dihydroorotate. (S)-Dihydroorotate + H2O <=> N-Carbamoyl-L-aspartate (R01993, EC 3.5.2.3). Catalysed by dihydroorotase: SM116_09655.
4. (S)-Dihydroorotate <=> Orotate. (S)-Dihydroorotate + Quinone <=> Orotate + Hydroquinone (R01868, EC 1.3.5.2). Catalysed by dihydroorotate dehydrogenase: SM116_07925.
5. Orotate + 5-Phospho-alpha-D-ribose 1-diphosphate <=> Orotidine 5'-phosphate. Orotidine 5'-phosphate + Diphosphate <=> Orotate + 5-Phospho-alpha-D-ribose 1-diphosphate (R01870, EC 2.4.2.10). Catalysed by orotate phosphoribosyltransferase: pyrE (SM116_02820).
6. Orotidine 5'-phosphate => UMP. Orotidine 5'-phosphate <=> UMP + CO2 (R00965, EC 4.1.1.23). Catalysed by orotidine-5'-phosphate decarboxylase: pyrF (SM116_09675).

Pyrimidine degradation, uracil => beta-alanine, thymine => 3-aminoisobutanoate (module M00046, partly present):
1. Uracil <=> 5,6-Dihydrouracil. Reaction R00978 or R00977. No gene is listed for this step.
2. 5,6-Dihydrouracil <=> 3-Ureidopropionate. 5,6-Dihydrouracil + H2O <=> 3-Ureidopropionate (R02269, EC 3.5.2.2). Catalysed by dihydropyrimidinase: hydA (SM116_04210).
3. 3-Ureidopropionate => beta-Alanine. 3-Ureidopropionate + H2O <=> beta-Alanine + CO2 + Ammonia (R00905, EC 3.5.1.6). Catalysed by beta-ureidopropionase: SM116_04215; beta-ureidopropionase / N-carbamoyl-L-amino-acid hydrolase: SM116_12940.
4. New starting compound: Thymine <=> (R)-5,6-Dihydrothymine. Reaction R01415 or R11026. No gene is listed for this step.
5. (R)-5,6-Dihydrothymine <=> (R)-3-Ureidoisobutyrate. (R)-5,6-Dihydrothymine + H2O <=> (R)-3-Ureidoisobutyrate (R03055, EC 3.5.2.2). Catalysed by dihydropyrimidinase: hydA.
6. (R)-3-Ureidoisobutyrate => (R)-3-Amino-2-methylpropanoate. (R)-3-Ureidoisobutyrate + H2O <=> (R)-3-Amino-2-methylpropanoate + CO2 + Ammonia (R04666, EC 3.5.1.6). Catalysed by beta-ureidopropionase: SM116_04215; beta-ureidopropionase / N-carbamoyl-L-amino-acid hydrolase: SM116_12940.

Further reactions:
* Uracil => UMP. UMP + Diphosphate <=> Uracil + 5-Phospho-alpha-D-ribose 1-diphosphate (R00966, EC 2.4.2.9). Catalysed by uracil phosphoribosyltransferase: upp (SM116_15900).
* UMP => Uridine. UMP + H2O <=> Uridine + Orthophosphate (R00963, EC 3.1.3.5). Catalysed by 5'-nucleotidase: SM116_13715; 5'-nucleotidase: SM116_02840.
* Uridine => UMP. ATP + Uridine <=> ADP + UMP (R00964, EC 2.7.1.48). Catalysed by uridine kinase: SM116_13580.
* Uridine => UMP. UTP + Uridine <=> UDP + UMP (R00967). Catalysed by uridine kinase: SM116_13580.
* Uridine => UMP. GTP + Uridine <=> GDP + UMP (R00968, EC 2.7.1.48). Catalysed by uridine kinase: SM116_13580.
* Uridine => UMP. ITP + Uridine <=> IDP + UMP (R00970). Catalysed by uridine kinase: SM116_13580.
* Uridine => UMP. dGTP + Uridine <=> dGDP + UMP (R01880). Catalysed by uridine kinase: SM116_13580.
* Uridine => UMP. dTTP + Uridine <=> dTDP + UMP (R02097). Catalysed by uridine kinase: SM116_13580.
* Uridine => UMP. dCTP + Uridine <=> dCDP + UMP (R02327). Catalysed by uridine kinase: SM116_13580.
* Uridine => UMP. dUTP + Uridine <=> dUDP + UMP (R02332). Catalysed by uridine kinase: SM116_13580.
* dUMP => dUDP. ATP + dUMP <=> ADP + dUDP (R02098, EC 2.7.4.9). Catalysed by dTMP kinase: tmk.
* dUMP => Deoxyuridine. dUMP + H2O <=> Deoxyuridine + Orthophosphate (R02102, EC 3.1.3.5). Catalysed by 5'-nucleotidase: SM116_13715; 5'-nucleotidase: SM116_02840.
* Deoxyuridine => dUMP. ATP + Deoxyuridine <=> ADP + dUMP (R02099, EC 2.7.1.21). Catalysed by thymidine kinase: SM116_14190.
* Deoxyuridine <=> Uracil. Deoxyuridine + Orthophosphate <=> Uracil + 2-Deoxy-D-ribose 1-phosphate (R02484, EC 2.4.2.4). Catalysed by thymidine phosphorylase: SM116_05605.
* dTMP => Thymidine. dTMP + H2O <=> Thymidine + Orthophosphate (R01569, EC 3.1.3.5). Catalysed by 5'-nucleotidase: SM116_13715; 5'-nucleotidase: SM116_02840.
* Thymidine => dTMP. ATP + Thymidine <=> ADP + dTMP (R01567, EC 2.7.1.21). Catalysed by thymidine kinase: SM116_14190.
* Thymidine <=> Thymine + 2-Deoxy-D-ribose 1-phosphate. Thymidine + Orthophosphate <=> Thymine + 2-Deoxy-D-ribose 1-phosphate (R01570, EC 2.4.2.4). Catalysed by thymidine phosphorylase: SM116_05605.
* dTTP => dTMP. dTTP + H2O <=> dTMP + Diphosphate (R11323, EC 3.6.1.-). Catalysed by nucleoside triphosphate pyrophosphatase: SM116_05735.
* UTP => UMP. UTP + H2O <=> UMP + Diphosphate (R00662, EC 3.6.1.-). Catalysed by nucleoside triphosphate pyrophosphatase: SM116_05735.
* CTP => CMP. CTP + H2O <=> CMP + Diphosphate (R00515, EC 3.6.1.-). Catalysed by nucleoside triphosphate pyrophosphatase: SM116_05735.
* Cytosine => Uracil. Cytosine + H2O <=> Uracil + Ammonia (R00974, EC 3.5.4.1). Catalysed by cytosine/creatinine deaminase: SM116_03930.
* Cytidine => CMP. ATP + Cytidine <=> ADP + CMP (R00513, EC 2.7.1.48). Catalysed by uridine kinase: SM116_13580.
* CMP => Cytidine. CMP + H2O <=> Cytidine + Orthophosphate (R00511, EC 3.1.3.5). Catalysed by 5'-nucleotidase: SM116_13715; 5'-nucleotidase: SM116_02840.
* Cytidine => CMP. UTP + Cytidine <=> UDP + CMP (R00516). Catalysed by uridine kinase: SM116_13580.
* CMP <=> CDP. ATP + CMP <=> ADP + CDP (R00512, EC 2.7.4.25). Catalysed by CMP/dCMP kinase: cmk (SM116_07380).
* dCMP => Deoxycytidine. dCMP + H2O <=> Deoxycytidine + Orthophosphate (R01664, EC 3.1.3.5). Catalysed by 5'-nucleotidase: SM116_13715; 5'-nucleotidase: SM116_02840.
* dCMP <=> dCDP. ATP + dCMP <=> ADP + dCDP (R01665, EC 2.7.4.25). Catalysed by CMP/dCMP kinase: cmk.
* 2'-Deoxy-5-hydroxymethylcytidine-5'-diphosphate => 2'-Deoxy-5-hydroxymethylcytidine-5'-triphosphate. 2'-Deoxy-5-hydroxymethylcytidine-5'-diphosphate + ATP <=> 2'-Deoxy-5-hydroxymethylcytidine-5'-triphosphate + ADP (R00139, EC 2.7.4.6). Catalysed by nucleoside-diphosphate kinase: ndk.
* Deoxycytidine => Deoxyuridine. Deoxycytidine + H2O <=> Deoxyuridine + Ammonia (R02485, EC 3.5.4.5). Catalysed by cytidine deaminase: SM116_05600.
* dCTP => dUTP. dCTP + H2O <=> dUTP + Ammonia (R02325, EC 3.5.4.13). Catalysed by dCTP deaminase: dcd (SM116_02090).
* Cytidine => CMP. GTP + Cytidine <=> GDP + CMP (R00517, EC 2.7.1.48). Catalysed by uridine kinase: SM116_13580.
* Cytidine => CMP. dATP + Cytidine <=> dADP + CMP (R01548). Catalysed by uridine kinase: SM116_13580.
* Cytidine => Uridine. Cytidine + H2O <=> Uridine + Ammonia (R01878, EC 3.5.4.5). Catalysed by cytidine deaminase: SM116_05600.
* Cytidine => CMP. dGTP + Cytidine <=> dGDP + CMP (R02091). Catalysed by uridine kinase: SM116_13580.
* Cytidine => CMP. dCTP + Cytidine <=> dCDP + CMP (R02371). Catalysed by uridine kinase: SM116_13580.
* Cytidine => CMP. dUTP + Cytidine <=> dUDP + CMP (R02372). Catalysed by uridine kinase: SM116_13580.
* 5-Methylcytosine => Thymine. 5-Methylcytosine + H2O <=> Thymine + Ammonia (R01411, EC 3.5.4.1). Catalysed by cytosine/creatinine deaminase: SM116_03930.
* 2',3'-Cyclic UMP => 3'-UMP. 2',3'-Cyclic UMP + H2O <=> 3'-UMP (R03538, EC 3.1.4.16). Catalysed by 2',3'-cyclic-nucleotide 2'-phosphodiesterase / 3'-nucleotidase: SM116_11195.
* 3'-UMP => Uridine. 3'-UMP + H2O <=> Uridine + Orthophosphate (R01877, EC 3.1.3.6). Catalysed by 2',3'-cyclic-nucleotide 2'-phosphodiesterase / 3'-nucleotidase: SM116_11195.
* 2',3'-Cyclic CMP => 3'-CMP. 2',3'-Cyclic CMP + H2O <=> 3'-CMP (R03929, EC 3.1.4.16). Catalysed by 2',3'-cyclic-nucleotide 2'-phosphodiesterase / 3'-nucleotidase: SM116_11195.
* 3'-CMP => Cytidine. 3'-CMP + H2O <=> Cytidine + Orthophosphate (R02370, EC 3.1.3.6). Catalysed by 2',3'-cyclic-nucleotide 2'-phosphodiesterase / 3'-nucleotidase: SM116_11195.

Modules complete in this genome:
* Pyrimidine ribonucleotide biosynthesis, UMP => UDP/UTP,CDP/CTP (M00052)
* Deoxyribonucleotide biosynthesis, ADP/GDP/CDP/UDP => dATP/dGTP/dCTP/dUTP (M00053)
* Pyrimidine deoxyribonucleotide biosynthesis, UDP => dTTP (M00938)
